Metabolic network rhea_GIAIC of Giardia intestinalis (strain ATCC 50803 / WB clone C6) (Giardia lamblia): one group of reactions.

- alpha-tubulin N-acetyltransferase: L-lysyl-[alpha-tubulin] + acetyl-CoA <=> N(6)-acetyl-L-lysyl-[alpha-tubulin] + CoA [generic compartment 1]. Genes: ATAT_GIAIC

Group: Transferases: acyltransferases (EC 2.3)
